Tricarboxylic acid cycle in Neoroseomonas marina

Class: Carbohydrate metabolism. Proteins placed by automatic annotation (unreviewed entries).

Sub-pathway: isocitrate from oxaloacetate
Step 1 of 2: citrate synthase (unknown stereospecificity) (EC 2.3.3.16); citrate (Si)-synthase (EC 2.3.3.1). Genes: GWK16_11000 (A0A848ECD0), GWK16_12770 (A0A848EF97)
  oxaloacetate + acetyl-CoA + H2O = citrate + CoA + H(+) [RHEA:16845]
Step 2 of 2: aconitate hydratase (EC 4.2.1.3); 2-methylisocitrate dehydratase (EC 4.2.1.99). Genes: acnA (GWK16_18685, A0A848EH06)
  citrate = D-threo-isocitrate [RHEA:10336]
  (2S,3R)-3-hydroxybutane-1,2,3-tricarboxylate = 2-methyl-cis-aconitate + H2O [RHEA:17941]

Sub-pathway: succinate from succinyl-CoA (ligase route)
Step 1 of 1: succinate--CoA ligase (ADP-forming) (EC 6.2.1.5); succinate--CoA ligase (GDP-forming) (EC 6.2.1.4). Genes: sucD (GWK16_18400, A0A848EIG9)
  succinate + ATP + CoA = succinyl-CoA + ADP + phosphate [RHEA:17661]
  GTP + succinate + CoA = succinyl-CoA + GDP + phosphate [RHEA:22120]
Step 1 of 1: succinate--CoA ligase (ADP-forming) (EC 6.2.1.5); succinate--CoA ligase (GDP-forming) (EC 6.2.1.4); malate--CoA ligase (EC 6.2.1.9). Genes: sucC (GWK16_18395, A0A848EF44)
  succinate + ATP + CoA = succinyl-CoA + ADP + phosphate [RHEA:17661]
  GTP + succinate + CoA = succinyl-CoA + GDP + phosphate [RHEA:22120]
  (S)-malate + ATP + CoA = (S)-malyl-CoA + ADP + phosphate [RHEA:26193]

Sub-pathway: fumarate from succinate (eukaryal route)
Step 1 of 1: succinate dehydrogenase (EC 1.3.5.1). Genes: GWK16_23135 (A0A848EID8), GWK16_23130 (A0A848EL83)
  a quinone + succinate = fumarate + a quinol [RHEA:40523]

Sub-pathway: (S)-malate from fumarate
Step 1 of 1: fumarate hydratase (EC 4.2.1.2). Genes: fumC (GWK16_22735, A0A848EL27)
  (S)-malate = fumarate + H2O [RHEA:12460]

Not placed at a step:
Other members. Genes: GWK16_02100 (A0A848E7D6), sdhD (GWK16_23140, A0A848EJS0)
